Reactions specific to the complex N-glycan synthesis pathway

Organism: Rattus norvegicus
Source: Reactome R-RNO-975578

Inferred computationally, by protein orthology, from the curated human pathway; names of forms and residue numbers follow that pathway's proteins.

Part of: N-glycan antennae elongation in the medial/trans-Golgi

Steps, following the curated links (steps without a link are placed after those that make their inputs):

1. FUT8 transfers fucosyl group from GDP-Fuc to GlcNAc of NGP
Reaction: GDP-Fuc + NGP → NGP:1,6-GlcNAc + GDP
Location: Golgi lumen
Enzyme or catalyst: FUT8 [Golgi membrane], glycoprotein 6-alpha-L-fucosyltransferase activity (EC 2.4.1.68)
Where:
  GDP-Fuc = GDP-beta-L-fucose(2-)
  NGP = N-glycan
PMID: 10343104, 9949196, 10814706
Follows, from another pathway: SLC35C1 transports GDP-Fuc from cytosol to Golgi lumen (in Transport of nucleotide sugars)
Leads to: step 2

2. FUCA1 hydrolyses NGP:1,6-GlcNAc
Reaction: H2O + NGP:1,6-GlcNAc → NGP + L-fucose
Location: lysosomal lumen
Enzyme or catalyst: FUCA1 tetramer, alpha-L-fucosidase activity (EC 3.2.1.51)
Where:
  L-fucose = L-fucopyranose
  FUCA1 tetramer = complex of 4 FUCA1
PMID: 17175120, 10094192

3. Trimming of mannoses on the alpha1,6 arm by MAN2A1
Reaction: (GlcNAc)3 (Man)5 (Asn)1 → 2 Man + (GlcNAc)3 (Man)3 (Asn)1
Location: Golgi lumen
Enzyme or catalyst: MAN2:Zn2+ [Golgi membrane], mannosyl-oligosaccharide 1,3-1,6-alpha-mannosidase activity (EC 3.2.1.114)
Where:
  (GlcNAc)3 (Man)5 (Asn)1 = N(4)-{beta-D-GlcNAc-(1->2)-alpha-D-Man-(1->3)-[alpha-D-Man-(1->3)-[alpha-D-Man-(1->6)]-alpha-D-Man-(1->6)]-beta-D-Man-(1->4)-beta-D-GlcNAc-(1->4)-beta-D-GlcNAc}-Asn residue
  Man = D-mannopyranose
  (GlcNAc)3 (Man)3 (Asn)1 = N(4)-{beta-D-GlcNAc-(1->2)-alpha-D-Man-(1->3)-[alpha-D-Man-(1->6)]-beta-D-Man-(1->4)-beta-D-GlcNAc-(1->4)-beta-D-GlcNAc}-Asn residue
  MAN2:Zn2+ = any of MAN2A1:Zn2+, MAN2A2:Zn2+
  MAN2A1:Zn2+ = complex of Zn2+, MAN2A1
  MAN2A2:Zn2+ = complex of MAN2A2, Zn2+
PMID: 17466984, 8524845, 16754854
Leads to: step 4

4. Addition of a GlcNAc on the alpha 1,4 branch by MGAT2
Reaction: UDP-GlcNAc + (GlcNAc)3 (Man)3 (Asn)1 → (GlcNAc)4 (Man)3 (Asn)1 + UDP
Location: Golgi lumen
Enzyme or catalyst: MGAT2 [Golgi membrane], alpha-1,6-mannosylglycoprotein 2-beta-N-acetylglucosaminyltransferase activity (EC 2.4.1.143)
Where:
  UDP-GlcNAc = UDP-N-acetyl-alpha-D-glucosamine(2-)
  (GlcNAc)4 (Man)3 (Asn)1 = N(4)-{beta-D-GlcNAc-(1->2)-alpha-D-Man-(1->3)-[beta-D-GlcNAc-(1->2)-alpha-D-Man-(1->6)]-beta-D-Man-(1->4)-beta-D-GlcNAcl-(1->4)-beta-D-GlcNAc}-Asn residue
PMID: 8808595, 7635144, 12417412

5. CHST10 transfers SO4(2-) from PAPS to GlcA-LacN on NCAM1
Reaction: HNK1 carbohydrate + PAPS → S-HNK1 carbohydrate + PAP
Location: Golgi lumen
Enzyme or catalyst: CHST10 [Golgi membrane], HNK-1 sulfotransferase activity (EC 2.8.2)
Where:
  HNK1 carbohydrate = beta-D-glucopyranuronosyl-(1->3)-beta-D-galactopyranosyl-(1->4)-2-acetamido-2-deoxy-beta-D-glucopyranose(1-)
  PAPS = 3'-phosphonato-5'-adenylyl sulfate(4-)
  S-HNK1 carbohydrate = 3-O-sulfo-beta-D-glucuronosyl-(1->3)-beta-D-galactosyl-(1->4)-beta-D-glucosaminyl group
  PAP = adenosine 3',5'-bismonophosphate(4-)
PMID: 9478973, 10464296

Participating genes (6): Chst10, Fuca1, Fut8, Man2a1, Man2a2, Mgat2